Carbon fixation pathways in prokaryotes - Microlunatus phosphovorus
KEGG pathway mph00720
Organism: Microlunatus phosphovorus (Prokaryotes > Bacteria > Actinomycetota > Microlunatus)
The steps and any description are KEGG's general ones. This genome's genes are matched to them by orthology.
Class: Metabolism > Energy metabolism

[Phosphate acetyltransferase-acetate kinase pathway, acetyl-CoA => acetate (module M00579, complete in this genome)]
(1) Acetyl-CoA <=> Acetyl phosphate. Acetyl-CoA + Orthophosphate <=> CoA + Acetyl phosphate (R00230, EC 2.3.1.8). Catalysed by phosphate acetyltransferase: pta (MLP_01330).
(2) Acetyl phosphate <=> Acetate. ATP + Acetate <=> ADP + Acetyl phosphate (R00315, EC 2.7.2.1). Catalysed by acetate kinase: ackA (MLP_01320).

[Reductive citrate cycle (Arnon-Buchanan cycle) (module M00173, partly present)]
(1) Acetyl-CoA => Pyruvate. 2 Reduced ferredoxin + Acetyl-CoA + CO2 + 2 H+ <=> 2 Oxidized ferredoxin + Pyruvate + CoA (R01196, EC 1.2.7.11). Catalysed by 2-oxoglutarate/2-oxoacid ferredoxin oxidoreductase subunit alpha: korA (MLP_08250); 2-oxoglutarate/2-oxoacid ferredoxin oxidoreductase subunit beta: korB (MLP_08240).
(2) Pyruvate => Phosphoenolpyruvate. ATP + Pyruvate + H2O <=> AMP + Phosphoenolpyruvate + Orthophosphate (R00199, EC 2.7.9.2). Catalysed by pyruvate, water dikinase: ppsA (MLP_42650). Alternatively: ATP + Pyruvate + Orthophosphate <=> AMP + Phosphoenolpyruvate + Diphosphate (R00206, EC 2.7.9.1). Catalysed by pyruvate, orthophosphate dikinase: ppdK (MLP_10390).
(3) Phosphoenolpyruvate => Oxaloacetate. Reaction R00345. No gene is listed for this step.
  Alternative to steps 2-3: Pyruvate => Oxaloacetate. ATP + Pyruvate + HCO3- <=> ADP + Orthophosphate + Oxaloacetate (R00344, EC 6.4.1.1). Catalysed by pyruvate carboxylase: pyc (MLP_46180).
(4) Oxaloacetate => (S)-Malate. (S)-Malate + NAD+ <=> Oxaloacetate + NADH + H+ (R00342, EC 1.1.1.37). Catalysed by malate dehydrogenase: mdh (MLP_12700).
(5) (S)-Malate <=> Fumarate. (S)-Malate <=> Fumarate + H2O (R01082, EC 4.2.1.2). Catalysed by fumarate hydratase, class II: fumC (MLP_43720).
(6) Fumarate <=> Succinate. Quinone + Succinate <=> Hydroquinone + Fumarate (R02164, EC 1.3.5.1). Catalysed by succinate dehydrogenase flavoprotein subunit: sdhA (MLP_16560); succinate dehydrogenase iron-sulfur subunit: sdhB (MLP_16570); succinate dehydrogenase cytochrome b subunit: sdhC (MLP_16550).
(7) Succinate => Succinyl-CoA. ATP + Succinate + CoA <=> ADP + Orthophosphate + Succinyl-CoA (R00405, EC 6.2.1.5). Catalysed by succinyl-CoA synthetase alpha subunit: sucD (MLP_12520); succinyl-CoA synthetase beta subunit: sucC (MLP_12510).
(8) Succinyl-CoA => 2-Oxoglutarate. 2 Reduced ferredoxin + Succinyl-CoA + CO2 + 2 H+ <=> 2 Oxidized ferredoxin + 2-Oxoglutarate + CoA (R01197, EC 1.2.7.11, 1.2.7.3). Catalysed by 2-oxoglutarate/2-oxoacid ferredoxin oxidoreductase subunit alpha: korA; 2-oxoglutarate/2-oxoacid ferredoxin oxidoreductase subunit beta: korB.
(9) 2-Oxoglutarate => Isocitrate. Isocitrate + NADP+ <=> 2-Oxoglutarate + CO2 + NADPH + H+ (R00267, EC 1.1.1.42). Catalysed by isocitrate dehydrogenase: icd (MLP_12720).
(10) Isocitrate => cis-Aconitate. Isocitrate <=> cis-Aconitate + H2O (R01900, EC 4.2.1.3). Catalysed by aconitate hydratase: acnA (MLP_22650).
(11) cis-Aconitate => Citrate. Citrate <=> cis-Aconitate + H2O (R01325, EC 4.2.1.3). Catalysed by aconitate hydratase: acnA.
(12) Citrate => (3S)-Citryl-CoA. Reaction R01322. No gene is listed for this step.
(13) (3S)-Citryl-CoA => Oxaloacetate + Acetyl-CoA. Reaction R00354. No gene is listed for this step.

[Further reactions]
  Acetoacetyl-CoA => Acetyl-CoA. 2 Acetyl-CoA <=> CoA + Acetoacetyl-CoA (R00238, EC 2.3.1.9). Catalysed by acetyl-CoA C-acetyltransferase: MLP_29370, fadA (MLP_29950), MLP_37050.
  10-Formyltetrahydrofolate => 5,10-Methenyltetrahydrofolate. 5,10-Methenyltetrahydrofolate + H2O <=> 10-Formyltetrahydrofolate + H+ (R01655, EC 3.5.4.9). Catalysed by methylenetetrahydrofolate dehydrogenase (NADP+) / methenyltetrahydrofolate cyclohydrolase: folD (MLP_12590).
  5,10-Methenyltetrahydrofolate => 5,10-Methylenetetrahydrofolate. 5,10-Methylenetetrahydrofolate + NADP+ <=> 5,10-Methenyltetrahydrofolate + NADPH (R01220, EC 1.5.1.5). Catalysed by methylenetetrahydrofolate dehydrogenase (NADP+) / methenyltetrahydrofolate cyclohydrolase: folD.
  5,10-Methylenetetrahydrofolate => 5-Methyltetrahydrofolate. 5-Methyltetrahydrofolate + NAD+ <=> 5,10-Methylenetetrahydrofolate + NADH + H+ (R07168, EC 1.5.1.54). Catalysed by methylenetetrahydrofolate reductase (NADH): metF (MLP_41480).
  Acetate => Acetyl-CoA. ATP + Acetate + CoA <=> AMP + Diphosphate + Acetyl-CoA (R00235, EC 6.2.1.1). Catalysed by acetyl-CoA synthetase: MLP_22190, acsA (MLP_49950).

[Modules complete in this genome]
  Phosphate acetyltransferase-acetate kinase pathway, acetyl-CoA => acetate (M00579)
